# Valine, leucine and isoleucine degradation - Mesoterricola sediminis
KEGG pathway msea00280
Organism: Mesoterricola sediminis (Prokaryotes > Bacteria > Acidobacteriota > Mesoterricola)
Genes are placed on KEGG's reference pathway by orthology. The organism may not use every step.
Class: Metabolism > Amino acid metabolism

Leucine degradation, leucine => acetoacetate + acetyl-CoA (module M00036, partly present):
(1) L-Leucine <=> 4-Methyl-2-oxopentanoate. L-Leucine + 2-Oxoglutarate <=> 4-Methyl-2-oxopentanoate + L-Glutamate (R01090, EC 2.6.1.42). Catalysed by branched-chain amino acid aminotransferase: ilvE (METESE_01390).
(2) 4-Methyl-2-oxopentanoate + Enzyme N6-(lipoyl)lysine => [Dihydrolipoyllysine-residue (2-methylpropanoyl)transferase] S-(3-methylbutanoyl)dihydrolipoyllysine. 4-Methyl-2-oxopentanoate + Thiamin diphosphate <=> 3-Methyl-1-hydroxybutyl-ThPP + CO2 (R07601, EC 1.2.4.4). Catalysed by 2-oxoisovalerate dehydrogenase E1 component: METESE_05910, METESE_27380. Then: 3-Methyl-1-hydroxybutyl-ThPP + Enzyme N6-(lipoyl)lysine <=> [Dihydrolipoyllysine-residue (2-methylpropanoyl)transferase] S-(3-methylbutanoyl)dihydrolipoyllysine + Thiamin diphosphate (R07602, EC 1.2.4.4). Catalysed by 2-oxoisovalerate dehydrogenase E1 component: METESE_05910, METESE_27380.
(3) [Dihydrolipoyllysine-residue (2-methylpropanoyl)transferase] S-(3-methylbutanoyl)dihydrolipoyllysine => 3-Methylbutanoyl-CoA + Enzyme N6-(dihydrolipoyl)lysine. Reaction R04097. No gene is listed for this step.
(4) Enzyme N6-(dihydrolipoyl)lysine => Enzyme N6-(lipoyl)lysine. Enzyme N6-(dihydrolipoyl)lysine + NAD+ <=> Enzyme N6-(lipoyl)lysine + NADH + H+ (R07618, EC 1.8.1.4). Catalysed by dihydrolipoyl dehydrogenase: METESE_35790.
(5) From the product of step 3: 3-Methylbutanoyl-CoA => 3-Methylcrotonyl-CoA. 3-Methylbutanoyl-CoA + FAD <=> 3-Methylcrotonyl-CoA + FADH2 (R04095, EC 1.3.8.7). Catalysed by acyl-CoA dehydrogenase: acd (METESE_14180).
(6) 3-Methylcrotonyl-CoA => 3-Methylglutaconyl-CoA. ATP + 3-Methylcrotonyl-CoA + HCO3- <=> ADP + Orthophosphate + 3-Methylglutaconyl-CoA (R04138, EC 6.4.1.4). Catalysed by 3-methylcrotonyl-CoA carboxylase alpha subunit: mccA (METESE_10590).
(7) 3-Methylglutaconyl-CoA <=> (S)-3-Hydroxy-3-methylglutaryl-CoA. Reaction R02085. No gene is listed for this step.
(8) (S)-3-Hydroxy-3-methylglutaryl-CoA => Acetoacetate. (S)-3-Hydroxy-3-methylglutaryl-CoA <=> Acetyl-CoA + Acetoacetate (R01360, EC 4.1.3.4). Catalysed by hydroxymethylglutaryl-CoA lyase: hmgL (METESE_02260).

Propanoyl-CoA metabolism, propanoyl-CoA => succinyl-CoA (module M00741, partly present):
(1) Propanoyl-CoA => (S)-Methylmalonyl-CoA. ATP + Propanoyl-CoA + HCO3- <=> ADP + Orthophosphate + (S)-Methylmalonyl-CoA (R01859, EC 6.4.1.3). Catalysed by propionyl-CoA carboxylase beta subunit: METESE_04170, METESE_37300; acetyl-CoA/propionyl-CoA carboxylase carboxyl transferase subunit: METESE_10920.
(2) (S)-Methylmalonyl-CoA <=> (R)-Methylmalonyl-CoA. (R)-Methylmalonyl-CoA <=> (S)-Methylmalonyl-CoA (R02765, EC 5.1.99.1). Catalysed by methylmalonyl-CoA/ethylmalonyl-CoA epimerase: mceE (METESE_35980).
(3) (R)-Methylmalonyl-CoA <=> Succinyl-CoA (R00833, EC 5.4.99.2). Catalysed by methylmalonyl-CoA mutase, N-terminal domain: METESE_20260; methylmalonyl-CoA mutase, C-terminal domain: METESE_22490.

Further reactions:
  4-Methyl-2-oxopentanoate => 3-Methylbutanoyl-CoA. 4-Methyl-2-oxopentanoate + CoA + 2 Oxidized ferredoxin <=> 3-Methylbutanoyl-CoA + CO2 + 2 Reduced ferredoxin + H+ (R08566, EC 1.2.7.7). Catalysed by 2-oxoisovalerate ferredoxin oxidoreductase beta subunit: METESE_27950.
  3-Methyl-2-oxobutanoic acid + Thiamin diphosphate => 2-Methyl-1-hydroxypropyl-ThPP. 3-Methyl-2-oxobutanoic acid + Thiamin diphosphate <=> 2-Methyl-1-hydroxypropyl-ThPP + CO2 (R07599, EC 1.2.4.4). Catalysed by 2-oxoisovalerate dehydrogenase E1 component: METESE_05910, METESE_27380.
  2-Methyl-1-hydroxypropyl-ThPP + Enzyme N6-(lipoyl)lysine <=> [Dihydrolipoyllysine-residue (2-methylpropanoyl)transferase] S-(2-methylpropanoyl)dihydrolipoyllysine + Thiamin diphosphate (R07600, EC 1.2.4.4). Catalysed by 2-oxoisovalerate dehydrogenase E1 component: METESE_05910, METESE_27380.
  (S)-3-Methyl-2-oxopentanoic acid + Thiamin diphosphate => 2-Methyl-1-hydroxybutyl-ThPP. (S)-3-Methyl-2-oxopentanoic acid + Thiamin diphosphate <=> 2-Methyl-1-hydroxybutyl-ThPP + CO2 (R07603, EC 1.2.4.4). Catalysed by 2-oxoisovalerate dehydrogenase E1 component: METESE_05910, METESE_27380.
  Enzyme N6-(lipoyl)lysine + 2-Methyl-1-hydroxybutyl-ThPP => [Dihydrolipoyllysine-residue (2-methylpropanoyl)transferase] S-(2-methylbutanoyl)dihydrolipoyllysine + Thiamin diphosphate. 2-Methyl-1-hydroxybutyl-ThPP + Enzyme N6-(lipoyl)lysine <=> [Dihydrolipoyllysine-residue (2-methylpropanoyl)transferase] S-(2-methylbutanoyl)dihydrolipoyllysine + Thiamin diphosphate (R07604, EC 1.2.4.4). Catalysed by 2-oxoisovalerate dehydrogenase E1 component: METESE_05910, METESE_27380.
  (S)-2-Methylbutanoyl-CoA => 2-Methylbut-2-enoyl-CoA. (S)-2-Methylbutanoyl-CoA + Acceptor <=> 2-Methylbut-2-enoyl-CoA + Reduced acceptor (R03172, EC 1.3.8.1, 1.3.8.7). Catalysed by butyryl-CoA dehydrogenase: METESE_04180, METESE_10630; acyl-CoA dehydrogenase: acd.
  2-Methylbut-2-enoyl-CoA => (2S,3S)-3-Hydroxy-2-methylbutanoyl-CoA. (2S,3S)-3-Hydroxy-2-methylbutanoyl-CoA <=> 2-Methylbut-2-enoyl-CoA + H2O (R04204, EC 4.2.1.17). Catalysed by 3-hydroxyacyl-CoA dehydrogenase / enoyl-CoA hydratase / 3-hydroxybutyryl-CoA epimerase / enoyl-CoA isomerase: fadB (METESE_10300).
  (2S,3S)-3-Hydroxy-2-methylbutanoyl-CoA <=> 2-Methylacetoacetyl-CoA. (2S,3S)-3-Hydroxy-2-methylbutanoyl-CoA + NAD+ <=> 2-Methylacetoacetyl-CoA + NADH + H+ (R04203, EC 1.1.1.35). Catalysed by 3-hydroxyacyl-CoA dehydrogenase / enoyl-CoA hydratase / 3-hydroxybutyryl-CoA epimerase / enoyl-CoA isomerase: fadB.
  2-Methylacetoacetyl-CoA => Propanoyl-CoA + Acetyl-CoA. Propanoyl-CoA + Acetyl-CoA <=> CoA + 2-Methylacetoacetyl-CoA (R00927, EC 2.3.1.16). Catalysed by acetyl-CoA acyltransferase: fadA (METESE_10290).
  Acetyl-CoA <=> Acetoacetyl-CoA. 2 Acetyl-CoA <=> CoA + Acetoacetyl-CoA (R00238, EC 2.3.1.16, 2.3.1.9). Catalysed by acetyl-CoA C-acetyltransferase: METESE_04120, METESE_24950; acetyl-CoA acyltransferase: fadA.
  2-Methylpropanoyl-CoA => 2-Methylprop-2-enoyl-CoA. 2-Methylpropanoyl-CoA + Acceptor <=> 2-Methylprop-2-enoyl-CoA + Reduced acceptor (R02661, EC 1.3.8.1, 1.3.8.7). Catalysed by butyryl-CoA dehydrogenase: METESE_04180, METESE_10630; acyl-CoA dehydrogenase: acd.
  2-Methylprop-2-enoyl-CoA => (S)-3-Hydroxyisobutyryl-CoA. 2-Methylprop-2-enoyl-CoA + H2O <=> (S)-3-Hydroxyisobutyryl-CoA (R04224, EC 4.2.1.17). Catalysed by 3-hydroxyacyl-CoA dehydrogenase / enoyl-CoA hydratase / 3-hydroxybutyryl-CoA epimerase / enoyl-CoA isomerase: fadB.
  (S)-Methylmalonate semialdehyde => Methylmalonate. (S)-Methylmalonate semialdehyde + NAD+ + H2O <=> Methylmalonate + NADH + H+ (R03869, EC 1.2.1.3). Catalysed by aldehyde dehydrogenase (NAD+): METESE_04820.
  3-Methylcrotonyl-CoA <=> 3-Hydroxyisovaleryl-CoA. 3-Hydroxyisovaleryl-CoA <=> 3-Methylcrotonyl-CoA + H2O (R04137, EC 4.2.1.17). Catalysed by 3-hydroxyacyl-CoA dehydrogenase / enoyl-CoA hydratase / 3-hydroxybutyryl-CoA epimerase / enoyl-CoA isomerase: fadB.
  L-Valine <=> 3-Methyl-2-oxobutanoic acid. L-Valine + 2-Oxoglutarate <=> 3-Methyl-2-oxobutanoic acid + L-Glutamate (R01214, EC 2.6.1.42). Catalysed by branched-chain amino acid aminotransferase: ilvE.
  3-Methyl-2-oxobutanoic acid => 2-Methylpropanoyl-CoA. 3-Methyl-2-oxobutanoic acid + CoA + 2 Oxidized ferredoxin <=> 2-Methylpropanoyl-CoA + CO2 + 2 Reduced ferredoxin + H+ (R07160, EC 1.2.7.7). Catalysed by 2-oxoisovalerate ferredoxin oxidoreductase beta subunit: METESE_27950.
  (S)-3-Methyl-2-oxopentanoic acid => (S)-2-Methylbutanoyl-CoA. (S)-3-Methyl-2-oxopentanoic acid + CoA + 2 Oxidized ferredoxin <=> (S)-2-Methylbutanoyl-CoA + CO2 + 2 Reduced ferredoxin + H+ (R08567, EC 1.2.7.7). Catalysed by 2-oxoisovalerate ferredoxin oxidoreductase beta subunit: METESE_27950.
  L-Isoleucine <=> (S)-3-Methyl-2-oxopentanoic acid. L-Isoleucine + 2-Oxoglutarate <=> (S)-3-Methyl-2-oxopentanoic acid + L-Glutamate (R02199, EC 2.6.1.42). Catalysed by branched-chain amino acid aminotransferase: ilvE.
